Apoa2
Organism: Rattus norvegicus
Protein name: Apolipoprotein A-II

Receptors in cell-cell communication lists:
Trem2: listed by ConnectomeDB2025; inferred from the human pair; PMID 27477018